L-homocysteine biosynthesis in Phaeodactylum tricornutum CCAP 1055/1

Class: Amino-acid biosynthesis. Proteins placed by automatic annotation (unreviewed entries).

Sub-pathway: L-homocysteine from S-adenosyl-L-homocysteine
Step 1 of 1: adenosylhomocysteinase (EC 3.13.2.1). Genes: PHATRDRAFT_18319 (B7FT14)
  S-adenosyl-L-homocysteine + H2O = L-homocysteine + adenosine [RHEA:21708]
